LOC104813542 targets
Tarenaya hassleriana, PlantRegMap

Product: two-component response regulator ARR18-like
Method: promoter motif matches that lie in conserved elements or pass the FunTFBS conservation filter

Targets with a functional binding site (FunTFBS) (7):
LOC104799509 LOC104811833 LOC104826885 LOC104813047 LOC104811489 LOC104816710 LOC104826882

Targets with a motif in a conserved element (36):
LOC104798381, LOC104800929, LOC104801195, LOC104801800, LOC104802438, LOC104804575, LOC104807458, LOC104808050, LOC104810346, LOC104811875, LOC104812324, LOC104812764, LOC104812766, LOC104814668, LOC104814696, LOC104815888, LOC104818976, LOC104819206, LOC104819304, LOC104819410, LOC104819420, LOC104820473, LOC104821443, LOC104821691, LOC104822510,
LOC104822872, LOC104823316, LOC104823786, LOC104824033, LOC104824529, LOC104825729, LOC104826013, LOC104826094, LOC104826354, LOC104827068, LOC104827186
